Organism: Luteibacter yeojuensis. Proteins placed by automatic annotation (unreviewed entries).

Sub-pathway: KDO(2)-lipid A from CMP-3-deoxy-D-manno-octulosonate and lipid IV(A)
Step 3 of 4: Kdo2-lipid IVA acyltransferase (EC 2.3.1.241). Genes: lpxL (VI08_04940, A0A0F3KZ21), lpxL (HBF32_18935, A0A7X5TRV7)
  an alpha-Kdo-(2->4)-alpha-Kdo-(2->6)-lipid IVA + a fatty acyl-[ACP] = an alpha-Kdo-(2->4)-alpha-Kdo-(2->6)-(acyl)-lipid IVA + holo-[ACP] [RHEA:69396]

Not placed at a step:
Other members. Genes: acpP (VI08_15600, A0A0F3KF71), acpP (VI08_01640, A0A0F3L0C6), acpP (HBF32_06490, A0A7X5QTP7)

Pathway: KDO(2)-lipid A biosynthesis (glycolipid biosynthesis) in Luteibacter yeojuensis.
